L-methionine biosynthesis via salvage pathway in Pseudomonas mangrovi

Class: Amino-acid biosynthesis. Proteins placed by automatic annotation (unreviewed entries).

Sub-pathway: L-methionine from S-methyl-5-thio-alpha-D-ribose 1-phosphate
Step 1 of 6: S-methyl-5-thioribose-1-phosphate isomerase (EC 5.3.1.23). Genes: mtnA (DBO85_12700, A0A2T5P697)
  5-(methylsulfanyl)-alpha-D-ribose 1-phosphate = 5-(methylsulfanyl)-D-ribulose 1-phosphate [RHEA:19989]
  5-deoxy-alpha-D-ribose 1-phosphate = 5-deoxy-D-ribulose 1-phosphate [RHEA:61296]
Step 2 of 6: methylthioribulose 1-phosphate dehydratase (EC 4.2.1.109). Genes: mtnB (DBO85_13675, A0A2T5P6N2)
  5-(methylsulfanyl)-D-ribulose 1-phosphate = 5-methylsulfanyl-2,3-dioxopentyl phosphate + H2O [RHEA:15549]
Step 3 of 6: acireductone synthase (EC 3.1.3.77). Genes: mtnC (DBO85_13685, A0A2T5P6R4)
  5-methylsulfanyl-2,3-dioxopentyl phosphate + H2O = 1,2-dihydroxy-5-(methylsulfanyl)pent-1-en-3-one + phosphate [RHEA:21700]
Step 5 of 6: acireductone dioxygenase (Ni(2+)-requiring) (EC 1.13.11.53); acireductone dioxygenase (Fe(2+)-requiring) (EC 1.13.11.54). Genes: mtnD (DBO85_13680, A0A2T5P6Q1)
  1,2-dihydroxy-5-(methylsulfanyl)pent-1-en-3-one + O2 = 3-(methylsulfanyl)propanoate + CO + formate + 2 H(+) [RHEA:14161]
  1,2-dihydroxy-5-(methylsulfanyl)pent-1-en-3-one + O2 = 4-methylsulfanyl-2-oxobutanoate + formate + 2 H(+) [RHEA:24504]
